Organism: Brevibacterium antiquum. Proteins placed by automatic annotation (unreviewed entries).

Member: phosphatidylglycerol--prolipoprotein diacylglyceryl transferase (EC 2.5.1.145). Genes: lgt (BANT10_01910, A0A2H1JE26)
  L-cysteinyl-[prolipoprotein] + a 1,2-diacyl-sn-glycero-3-phospho-(1'-sn-glycerol) = an S-1,2-diacyl-sn-glyceryl-L-cysteinyl-[prolipoprotein] + sn-glycerol 1-phosphate + H(+) [RHEA:56712]

Pathway: lipoprotein biosynthesis (diacylglyceryl transfer) (protein modification) in Brevibacterium antiquum.
